Pathway: Acarbose and validamycin biosynthesis - Methylomusa anaerophila
KEGG pathway mana00525
Organism: Methylomusa anaerophila (Prokaryotes > Bacteria > other Bacillota > Methylomusa)
Genes are placed on KEGG's reference pathway by orthology. The organism may not use every step.
Class: Metabolism > Biosynthesis of other secondary metabolites

Reactions
D-Glucose 1-phosphate => dTDP-glucose. dTTP + D-Glucose 1-phosphate <=> Diphosphate + dTDP-glucose (R02328, EC 2.7.7.24). Catalysed by glucose-1-phosphate thymidylyltransferase: rmlA (MAMMFC1_02303).
dTDP-glucose => dTDP-4-oxo-6-deoxy-D-glucose. dTDP-glucose <=> dTDP-4-oxo-6-deoxy-D-glucose + H2O (R06513, EC 4.2.1.46). Catalysed by dTDP-glucose 4,6-dehydratase: rfbB (MAMMFC1_02305).

Compounds on the reference map, across all species
D-Glucose 1-phosphate; dTDP-glucose; dTDP-4-amino-4,6-dideoxy-D-glucose; Acarbose; dTDP-4-oxo-6-deoxy-D-glucose; Validamycin A; 2-epi-5-epi-Valiolone; 2-epi-5-epi-Valiolone 7-phosphate; 5-epi-Valiolone 7-phosphate; 5-epi-Valiolone; 2-Keto-5-epi-valiolone; Valienone; Valienone 7-phosphate; Salbostatin; Cetoniacytone A; Validoxylamine A; alpha-D-Sedoheptulopyranose 7-phosphate; Acarbose 7IV-phosphate; 5-epi-Valiolol 7-phosphate; 1-epi-Valienol 7-phosphate; 1,7-Diphospho-1-epi-valienol; NDP-1-epi-valienol 7-phosphate; dTDP-acarviose-7-phosphate; 1-epi-Valienol 1-phosphate; NDP-1-epi-valienol; Salbostatin 6'-phosphate; Validamine 7-phosphate; Validone 7-phosphate; Validoxylamine A 7'-phosphate; 2-Amino-5-epi-valiolone; 2-Aminovalienone; Cetoniacytone B; Validamycin B; Valienol 1-phosphate; GDP-valienol; Valienol 7-phosphate

Related pathways
Pentose phosphate pathway; Amino sugar and nucleotide sugar metabolism
